Organism: Sorghum bicolor
Source: MapMan bin assignment (PLAZA 5.0)

Genes assigned to this bin (1):
- LOC8085587 (prefoldin subunit 6)

MapMan bin: Cytoskeleton organisation > actin and tubulin folding > Prefoldin co-chaperone complex > component PFD6
Identifier: 20.3.2.6
Parent bin: Cytoskeleton organisation > actin and tubulin folding > Prefoldin co-chaperone complex
